Sterol biosynthesis

Organism: Citrus sinensis
Source: Plant Reactome R-CSI-1119370; GO: sterol biosynthetic process (GO:0016126)

Inferred computationally, by protein orthology, from the curated rice pathway; names of forms and residue numbers follow that pathway's proteins.

Part of: Secondary metabolism

Steps, following the curated links (steps without a link are placed after those that make their inputs):

Step 1. (4alpha)-methyl-(5alpha)-ergosta-8,14,24(28)-trien-3beta-ol+NADPH->4alpha-methylfecosterol+NADP+
(4alpha)-methyl-(5alpha)-ergosta-8,14,24(28)-trien-3beta-ol + NADPH → 4alpha-methylfecosterol + NADP+
Location: cytosol
Catalysed by: orange1.1g037495m, Delta14-sterol reductase activity (EC 1.3.1.70)
Next: step 2

Step 2. 4alpha-methylfecosterol->24-methylenelophenol
4alpha-methylfecosterol → 24-methylenelophenol
Location: cytosol
Catalysed by: Homologues of 3-beta-hydroxysteroid-Delta-isomerase (LOC_OS01G01369.1), cholestenol delta-isomerase activity (EC 5.3.3.5)
Where:
  24-methylenelophenol = 24-methylidenelophenol
  Homologues of 3-beta-hydroxysteroid-Delta-isomerase (LOC_OS01G01369.1) = any of orange1.1g027873m, orange1.1g027889m, orange1.1g040128m
Next: step 3

Step 3. 24-methylenesterol C-methyltransferase
24-methylenelophenol + AdoMet → 24-ethylidenelophenol + AdoHcy
Location: cytosol
Catalysed by: orange1.1g018194m, 24-methylenesterol C-methyltransferase activity (EC 2.1.1.143)
Where:
  AdoMet = S-adenosyl-L-methionine zwitterion
  24-ethylidenelophenol = (Z)-24-ethylidenelophenol
  AdoHcy = S-adenosyl-L-homocysteine zwitterion

Step 4. Farnesyl-diphosphate farnesyltransferase
FAPP → PPi + PSQPP
Location: cytosol
Catalysed by: Homologues of squalene synthetase (LOC_OS07G10130.1), obsolete farnesyl-diphosphate farnesyltransferase activity (EC 2.5.1.21)
Where:
  FAPP = 2-trans,6-trans-farnesyl diphosphate(3-)
  PSQPP = presqualene diphosphate
  Homologues of squalene synthetase (LOC_OS07G10130.1) = any of orange1.1g016607m, orange1.1g019466m, orange1.1g028137m, orange1.1g016722m, orange1.1g015087m, orange1.1g016621m, orange1.1g022527m, orange1.1g022601m, orange1.1g015108m
Next: step 5

Step 5. presqualene diphosphate+NAD(P)H->squalene+NAD(P)++diphosphate
PSQPP + NAD(P)H → SQNE + NAD(P)+ + PPi
Location: cytosol
Catalysed by: Homologues of squalene synthetase (LOC_OS07G10130.1), obsolete farnesyl-diphosphate farnesyltransferase activity (EC 2.5.1.21)
Where:
  NAD(P)H = any of NADH, NADPH
  SQNE = squalene
  NAD(P)+ = any of NAD+, NADP+

Step 6. Cycloartenol synthase
SQOX → cycloartenol
Location: cytosol
Catalysed by: Cycloartenol synthase., cycloartenol synthase activity (EC 5.4.99.8)
Where:
  SQOX = (S)-2,3-epoxysqualene
  Cycloartenol synthase. = any of Homologues of cycloartenol synthase (LOC_OS11G18310.1), Homologues of cycloartenol synthase (LOC_OS11G18340.1)
  Homologues of cycloartenol synthase (LOC_OS11G18310.1) = any of orange1.1g034929m, orange1.1g043877m
  Homologues of cycloartenol synthase (LOC_OS11G18340.1) = any of orange1.1g035253m, orange1.1g036914m, orange1.1g048049m, orange1.1g035258m
Next: step 7

Step 7. S-adenosyl-L-methionine+cycloartenol->S-adenosyl-L-homocysteine+24-methylenecycloartenol
AdoMet + cycloartenol → AdoHcy + 24-methylenecycloartenol
Location: cytosol
Catalysed by: orange1.1g042544m, sterol 24-C-methyltransferase activity (EC 2.1.1.41)

Step 8. Cycloeucalenol cycloisomerase
cycloeucalenol → obtusifoliol
Location: cytosol
Catalysed by: Homologues of cycloeucalenol cycloisomerase (LOC_OS11G19700.1), cycloeucalenol cycloisomerase activity (EC 5.5.1.9)
Where:
  Homologues of cycloeucalenol cycloisomerase (LOC_OS11G19700.1) = any of orange1.1g022986m, orange1.1g022857m, orange1.1g028017m

Participating genes (24): orange1.1g015087m, orange1.1g015108m, orange1.1g016607m, orange1.1g016621m, orange1.1g016722m, orange1.1g018194m, orange1.1g019466m, orange1.1g022527m, orange1.1g022601m, orange1.1g022857m, orange1.1g022986m, orange1.1g027873m, orange1.1g027889m, orange1.1g028017m, orange1.1g028137m, orange1.1g034929m, orange1.1g035253m, orange1.1g035258m, orange1.1g036914m, orange1.1g037495m, orange1.1g040128m, orange1.1g042544m, orange1.1g043877m, orange1.1g048049m